# Vesicle trafficking > post-Golgi trafficking > vesicle tethering > HOPS/CORVET tethering complexes > HOPS-specific component VPS39

Organism: Brassica oleracea
Source: MapMan bin assignment (PLAZA 5.0)

Genes assigned to this bin (3):
- BolC3t20257H
- BolC7t46602H
- BolC3t20256H

Identifier: 22.3.4.9.5
Parent bin: Vesicle trafficking > post-Golgi trafficking > vesicle tethering > HOPS/CORVET tethering complexes
